Organism: Pisum sativum
Source: MapMan bin assignment (PLAZA 5.0)

Ion-chelate reductase (5):
Psat0s2493g0120, Psat0s2528g0080, Psat1g170720, Psat4g211840, Psat6g196560

MapMan bin: Nutrient uptake > metal homeostasis > reduction-based strategy uptake
Identifier: 25.4.1
Parent bin: Nutrient uptake > metal homeostasis
Child terms with annotated genes: Nutrient uptake > metal homeostasis > reduction-based strategy uptake > metal ion-chelate reductase (FRO) (5)
